Pathway: Naphthalene degradation - Cellulomonas wangsupingiae
KEGG pathway cwn00626
Organism: Cellulomonas wangsupingiae (Prokaryotes > Bacteria > Actinomycetota > Cellulomonas)
Projected from a reference pathway through KEGG orthologs, so not all of it need apply to this organism.
Class: Metabolism > Xenobiotics biodegradation and metabolism

## Reactions
* 1-Hydroxymethylnaphthalene => 1-Naphthaldehyde. 1-Hydroxymethylnaphthalene + NAD+ <=> 1-Naphthaldehyde + NADH + H+ (R06917, EC 1.1.1.1). Catalysed by acetaldehyde dehydrogenase / alcohol dehydrogenase: adhE (NP075_05360).
* (2-Naphthyl)methanol => 2-Naphthaldehyde. (2-Naphthyl)methanol + NAD+ <=> 2-Naphthaldehyde + NADH + H+ (R06927, EC 1.1.1.1). Catalysed by acetaldehyde dehydrogenase / alcohol dehydrogenase: adhE.
